Organism: Oryza brachyantha
Source: MapMan bin assignment (PLAZA 5.0)

Genes assigned to this bin (22):
CYP-1, LOC102701576, LOC102702546, LOC102706961, LOC102707656, LOC102708056, LOC102711095, LOC102711769, LOC102713152, LOC102715945, LOC102716046, LOC102717591, LOC102719401, LOC102719509, LOC102722229, LOC102722791, OB01G21700, OB02G11480, OB06G34070, OB06G34720, OB07G24740, OB10G12020

MapMan bin: Protein modification > protein folding > protein folding catalyst (Cyclophilin)
Identifier: 18.13.1
Parent bin: Protein modification > protein folding
